Organism: Brachypodium distachyon
Source: MapMan bin assignment (PLAZA 5.0)

Class I (3):
LOC100822487, LOC100843677, LOC100846432

Class II (4):
LOC100821825, LOC100825543, LOC100826708, LOC100832113

Class III (4):
LOC100820897 LOC100826243 LOC100831852 LOC100843342

Class IV (1):
Bradi2g53100

MapMan bin: Vesicle trafficking > post-Golgi trafficking > coat protein recruiting > ARF-GTPase activation
Identifier: 22.3.2.3
Parent bin: Vesicle trafficking > post-Golgi trafficking > coat protein recruiting
Child terms with annotated genes: Vesicle trafficking > post-Golgi trafficking > coat protein recruiting > ARF-GTPase activation > class I ARF-GAP protein (3); Vesicle trafficking > post-Golgi trafficking > coat protein recruiting > ARF-GTPase activation > class II ARF-GAP protein (4); Vesicle trafficking > post-Golgi trafficking > coat protein recruiting > ARF-GTPase activation > class III ARF-GAP protein (4); Vesicle trafficking > post-Golgi trafficking > coat protein recruiting > ARF-GTPase activation > class IV ARF-GAP protein (1)
